Organism: Anseongella ginsenosidimutans Gsoil 524, genome GCF_008033235.1 (Bacteroidota); 7 of 11 orthologous groups of one pathway present.

- ThiC, 4-amino-2-methyl-5-hydroxymethylpyrimidine (HMP) synthase ThiC (COG0422; EC 4.1.99.17): FRZ59_RS16310 (WP_132129808.1, 593 aa)
  5-amino-1-(5-phospho-beta-D-ribosyl)imidazole + S-adenosyl-L-methionine = 4-amino-2-methyl-5-(phosphooxymethyl)pyrimidine + CO + 5'-deoxyadenosine + formate + L-methionine + 3 H(+)
- ThiD, Hydroxymethylpyrimidine/phosphomethylpyrimidine kinase (COG0351; EC 2.7.1.49;EC 2.7.4.7): FRZ59_RS16320 (WP_132129806.1, 263 aa)
  4-amino-5-hydroxymethyl-2-methylpyrimidine + ATP = 4-amino-2-methyl-5-(phosphooxymethyl)pyrimidine + ADP + H(+); 4-amino-2-methyl-5-(phosphooxymethyl)pyrimidine + ATP = 4-amino-2-methyl-5-(diphosphooxymethyl)pyrimidine + ADP
- ThiS, Sulfur carrier protein ThiS (COG2104): FRZ59_RS16305 (WP_132129809.1, 67 aa)
- ThiE, Thiamine monophosphate synthase (COG0352; EC 2.5.1.3): FRZ59_RS04995 (WP_132128211.1, 212 aa), FRZ59_RS16315 (WP_132129807.1, 209 aa), FRZ59_RS16325 (WP_132129805.1, 220 aa)
  (1) 2-[(2R,5Z)-2-carboxy-4-methylthiazol-5(2H)-ylidene]ethyl phosphate + 4-amino-2-methyl-5-(diphosphooxymethyl)pyrimidine + 2 H(+) = thiamine phosphate + CO2 + diphosphate. (2) 2-(2-carboxy-4-methylthiazol-5-yl)ethyl phosphate + 4-amino-2-methyl-5-(diphosphooxymethyl)pyrimidine + 2 H(+) = thiamine phosphate + CO2 + diphosphate. (3) 4-methyl-5-(2-phosphooxyethyl)-thiazole + 4-amino-2-methyl-5-(diphosphooxymethyl)pyrimidine + H(+) = thiamine phosphate + diphosphate
- ThiG, Thiazole synthase ThiGH, ThiG subunit (COG2022; EC 2.8.1.10): FRZ59_RS16330 (WP_132129804.1, 254 aa)
  [ThiS sulfur-carrier protein]-C-terminal-Gly-aminoethanethioate + 2-iminoacetate + 1-deoxy-D-xylulose 5-phosphate = [ThiS sulfur-carrier protein]-C-terminal Gly-Gly + 2-[(2R,5Z)-2-carboxy-4-methylthiazol-5(2H)-ylidene]ethyl phosphate + 2 H2O + H(+)
- ThiH, 2-iminoacetate synthase ThiH (COG1060; EC 4.1.99.19): FRZ59_RS13260 (WP_132128922.1, 396 aa), FRZ59_RS16150 (WP_132129838.1, 375 aa), FRZ59_RS16335 (WP_132129803.1, 371 aa)
  L-tyrosine + S-adenosyl-L-methionine + NADPH = 2-iminoacetate + 4-methylphenol + 5'-deoxyadenosine + L-methionine + NADP(+)
- ThiL, Thiamine monophosphate kinase (COG0611; EC 2.7.4.16): FRZ59_RS03920 (WP_132128352.1, 349 aa)
  thiamine phosphate + ATP = thiamine diphosphate + ADP
Not found in this genome: ThiI (COG0301), ThiM (COG2145), ThiN (COG1564), ThiR (COG1992)

Pathway or system: Thiamine biosynthesis.
